A KEGG organism pathway
Organism: Streptomyces malaysiensis HNM0141 (Prokaryotes > Bacteria > Actinomycetota > Streptomyces)
Projected from a reference pathway through KEGG orthologs, so not all of it need apply to this organism.

## Reaction sequence 1
1. beta-D-Glucose 6-phosphate => D-Glucono-1,5-lactone 6-phosphate. beta-D-Glucose 6-phosphate + NADP+ <=> D-Glucono-1,5-lactone 6-phosphate + NADPH + H+ (R02736, EC 1.1.1.363, 1.1.1.49). Catalysed by glucose-6-phosphate 1-dehydrogenase: I1A49_01100, I1A49_12550, zwf (I1A49_35130). Alternatively: beta-D-Glucose 6-phosphate + NAD+ <=> D-Glucono-1,5-lactone 6-phosphate + NADH + H+ (R10907, EC 1.1.1.363). Catalysed by glucose-6-phosphate 1-dehydrogenase: I1A49_01100, I1A49_12550, zwf.
2. D-Glucono-1,5-lactone 6-phosphate => 6-Phospho-D-gluconate. D-Glucono-1,5-lactone 6-phosphate + H2O <=> 6-Phospho-D-gluconate (R02035, EC 3.1.1.31). Catalysed by 6-phosphogluconolactonase: pgl (I1A49_12560).
3. 6-Phospho-D-gluconate => D-Ribulose 5-phosphate. 6-Phospho-D-gluconate + NADP+ <=> D-Ribulose 5-phosphate + CO2 + NADPH + H+ (R01528, EC 1.1.1.44). Catalysed by 6-phosphogluconate dehydrogenase: gnd (I1A49_23445), gnd (I1A49_35125), gndA (I1A49_40310). Alternatively: 6-Phospho-D-gluconate + NAD+ <=> D-Ribulose 5-phosphate + CO2 + NADH + H+ (R10221, EC 1.1.1.343). Catalysed by 6-phosphogluconate dehydrogenase: gnd, gndA.
4. D-Ribulose 5-phosphate <=> D-Xylulose 5-phosphate (R01529, EC 5.1.3.1). Catalysed by ribulose-phosphate 3-epimerase: rpe (I1A49_36555).
5. From the product of step 3: D-Ribulose 5-phosphate <=> D-Ribose 5-phosphate. D-Ribose 5-phosphate <=> D-Ribulose 5-phosphate (R01056, EC 5.3.1.6). Catalysed by ribose 5-phosphate isomerase B: I1A49_08800, I1A49_17045, I1A49_27975, I1A49_42895.
6. D-Ribose 5-phosphate + D-Xylulose 5-phosphate <=> Sedoheptulose 7-phosphate + D-Glyceraldehyde 3-phosphate. Sedoheptulose 7-phosphate + D-Glyceraldehyde 3-phosphate <=> D-Ribose 5-phosphate + D-Xylulose 5-phosphate (R01641, EC 2.2.1.1). Catalysed by transketolase: I1A49_10580, I1A49_12540, tkt (I1A49_35120), I1A49_39450.
7. Sedoheptulose 7-phosphate + D-Glyceraldehyde 3-phosphate <=> D-Erythrose 4-phosphate + D-Fructose 6-phosphate (R08575, EC 2.2.1.2). Catalysed by transaldolase: tal (I1A49_12545).
8. D-Erythrose 4-phosphate + D-Xylulose 5-phosphate <=> D-Fructose 6-phosphate + D-Glyceraldehyde 3-phosphate. D-Fructose 6-phosphate + D-Glyceraldehyde 3-phosphate <=> D-Erythrose 4-phosphate + D-Xylulose 5-phosphate (R01067, EC 2.2.1.1). Catalysed by transketolase: I1A49_10580, I1A49_12540, tkt, I1A49_39450.
9. D-Fructose 6-phosphate <=> alpha-D-Glucose 6-phosphate. alpha-D-Glucose 6-phosphate <=> D-Fructose 6-phosphate (R13199, EC 5.3.1.9). Catalysed by glucose-6-phosphate isomerase: pgi (I1A49_12565).
10. alpha-D-Glucose 6-phosphate <=> beta-D-Glucose 6-phosphate (R02739, EC 5.3.1.9). Catalysed by glucose-6-phosphate isomerase: pgi.

## Reaction sequence 2 (genes listed for only part of it)
1. D-Ribulose 5-phosphate + Formaldehyde <=> D-arabino-Hex-3-ulose 6-phosphate. Reaction R05338. No gene is listed for this step.
2. D-arabino-Hex-3-ulose 6-phosphate <=> D-Fructose 6-phosphate. Reaction R05339. No gene is listed for this step.
3. D-Fructose 6-phosphate => D-Fructose 1,6-bisphosphate. ATP + D-Fructose 6-phosphate <=> ADP + D-Fructose 1,6-bisphosphate (R00756, EC 2.7.1.11). Catalysed by ATP-dependent phosphofructokinase / diphosphate-dependent phosphofructokinase: I1A49_13430, I1A49_22535, I1A49_30505, I1A49_38240.
4. D-Fructose 1,6-bisphosphate <=> D-Glyceraldehyde 3-phosphate. D-Fructose 1,6-bisphosphate <=> Glycerone phosphate + D-Glyceraldehyde 3-phosphate (R01068, EC 4.1.2.13). Catalysed by fructose-bisphosphate aldolase, class II: fbaA (I1A49_24530), I1A49_39660.

## Further reactions
- 2-Dehydro-3-deoxy-6-phospho-D-gluconate <=> D-Glyceraldehyde 3-phosphate + Pyruvate (R05605, EC 4.1.2.14). Catalysed by 2-dehydro-3-deoxyphosphogluconate aldolase / (4S)-4-hydroxy-2-oxoglutarate aldolase: eda (I1A49_14370), I1A49_32995, eda (I1A49_34070).
- D-Ribose 5-phosphate <=> 5-Phospho-alpha-D-ribose 1-diphosphate. ATP + D-Ribose 5-phosphate <=> AMP + 5-Phospho-alpha-D-ribose 1-diphosphate (R01049, EC 2.7.6.1). Catalysed by ribose-phosphate pyrophosphokinase: I1A49_27855.
- 2-Dehydro-3-deoxy-D-gluconate => 2-Dehydro-3-deoxy-6-phospho-D-gluconate. ATP + 2-Dehydro-3-deoxy-D-gluconate <=> ADP + 2-Dehydro-3-deoxy-6-phospho-D-gluconate (R01541, EC 2.7.1.45). Catalysed by 2-dehydro-3-deoxygluconokinase: I1A49_28300, I1A49_32985, I1A49_34065.
- D-Xylulose 5-phosphate => D-Glyceraldehyde 3-phosphate. D-Xylulose 5-phosphate + Orthophosphate <=> Acetyl phosphate + D-Glyceraldehyde 3-phosphate + H2O (R01621, EC 4.1.2.9). Catalysed by xylulose-5-phosphate/fructose-6-phosphate phosphoketolase: I1A49_38630.
- D-Fructose 6-phosphate <=> D-Fructose 1,6-bisphosphate. Diphosphate + D-Fructose 6-phosphate <=> Orthophosphate + D-Fructose 1,6-bisphosphate (R00764, EC 2.7.1.90). Catalysed by ATP-dependent phosphofructokinase / diphosphate-dependent phosphofructokinase: I1A49_13430, I1A49_22535, I1A49_30505, I1A49_38240.
- D-Fructose 1,6-bisphosphate => D-Fructose 6-phosphate. D-Fructose 1,6-bisphosphate + H2O <=> D-Fructose 6-phosphate + Orthophosphate (R00762, EC 3.1.3.11). Catalysed by fructose-1,6-bisphosphatase II: glpX (I1A49_28610).
- alpha-D-Glucose 6-phosphate <=> beta-D-Fructose 6-phosphate (R02740, EC 5.3.1.9). Catalysed by glucose-6-phosphate isomerase: pgi.
- D-Gluconic acid => 6-Phospho-D-gluconate. ATP + D-Gluconic acid <=> ADP + 6-Phospho-D-gluconate (R01737, EC 2.7.1.12). Catalysed by gluconokinase: I1A49_20210.
- D-Ribose <=> D-Ribose 5-phosphate. ATP + D-Ribose <=> ADP + D-Ribose 5-phosphate (R01051, EC 2.7.1.15). Catalysed by ribokinase: I1A49_02235, rbsK (I1A49_17715), I1A49_28840.
- beta-D-Glucose <=> D-Glucono-1,5-lactone. beta-D-Glucose + NAD+ <=> D-Glucono-1,5-lactone + NADH + H+ (R01520, EC 1.1.1.47). Catalysed by glucose 1-dehydrogenase: I1A49_39780.
- beta-D-Glucose <=> D-Glucono-1,5-lactone. beta-D-Glucose + NADP+ <=> D-Glucono-1,5-lactone + NADPH + H+ (R01521, EC 1.1.1.47). Catalysed by glucose 1-dehydrogenase: I1A49_39780.
- 2-Deoxy-D-ribose 5-phosphate <=> D-Glyceraldehyde 3-phosphate. 2-Deoxy-D-ribose 5-phosphate <=> D-Glyceraldehyde 3-phosphate + Acetaldehyde (R01066, EC 4.1.2.4). Catalysed by deoxyribose-phosphate aldolase: deoC (I1A49_20020), deoC (I1A49_43250).
- Deoxyribose <=> 2-Deoxy-D-ribose 5-phosphate. 2-Deoxy-D-ribose 5-phosphate + ADP <=> Deoxyribose + ATP (R02750, EC 2.7.1.15). Catalysed by ribokinase: I1A49_02235, rbsK, I1A49_28840.

## Compounds on the reference map, across all species
Pyruvate; D-Glucose; D-Fructose 6-phosphate; D-Ribose 5-phosphate; D-Glyceraldehyde 3-phosphate; 5-Phospho-alpha-D-ribose 1-diphosphate; D-Ribose; 3-Phospho-D-glycerate; D-Glucono-1,5-lactone; D-Ribulose 5-phosphate; 2-Dehydro-3-deoxy-D-gluconate; beta-D-Glucose; D-Xylulose 5-phosphate; D-Gluconic acid; D-Glycerate; D-Erythrose 4-phosphate; 6-Phospho-D-gluconate; D-Fructose 1,6-bisphosphate; D-Glyceraldehyde; alpha-D-Ribose 1-phosphate; 2-Phospho-D-glycerate; alpha-D-Glucose 6-phosphate; 2-Deoxy-D-ribose 1-phosphate; 2-Deoxy-D-ribose 5-phosphate; D-Ribose 1,5-bisphosphate; beta-D-Glucose 6-phosphate; D-Ribulose 1,5-bisphosphate; 6-Phospho-2-dehydro-D-gluconate; D-Glucono-1,5-lactone 6-phosphate; Deoxyribose; Sedoheptulose; 2-Amino-2-deoxy-D-gluconate; 2-Dehydro-3-deoxy-6-phospho-D-gluconate; Sedoheptulose 7-phosphate; D-arabino-Hex-3-ulose 6-phosphate; 2-Keto-D-gluconic acid; D-Glucosaminate-6-phosphate

Name of this pathway: Pentose phosphate pathway - Streptomyces malaysiensis HNM0141
KEGG pathway ssoi00030
Class: Metabolism > Carbohydrate metabolism

The pentose phosphate pathway is a process of glucose turnover that produces NADPH as reducing equivalents and pentoses as essential parts of nucleotides. There are two different phases in the pathway. One is irreversible oxidative phase in which glucose-6P is converted to ribulose-5P by oxidative decarboxylation, and NADPH is generated. The other is reversible non-oxidative phase in which phosphorylated sugars are interconverted to generate xylulose-5P, ribulose-5P, and ribose-5P. Phosphoribosyl pyrophosphate (PRPP) formed from ribose-5P is an activated compound used in the biosynthesis of histidine and purine/pyrimidine nucleotides. This pathway map also shows the Entner-Doudoroff pathway where 6-P-gluconate is dehydrated and then cleaved into pyruvate and glyceraldehyde-3P.

## Modules complete in this genome
- Pentose phosphate pathway (Pentose phosphate cycle) (M00004)
- PRPP biosynthesis, ribose-5P => PRPP (M00005)
- Pentose phosphate pathway, oxidative phase, glucose-6P => ribulose-5P (M00006)
- Pentose phosphate pathway, non-oxidative phase, fructose-6P => ribose-5P (M00007)

## Related pathways
- Glycolysis / Gluconeogenesis; Pentose and glucuronate interconversions; Galactose metabolism; Purine metabolism; Pyrimidine metabolism; Histidine metabolism; Glyoxylate and dicarboxylate metabolism; Vitamin B6 metabolism
